Protoporphyrin-IX biosynthesis in Tetrapisispora phaffii CBS 4417

Class: Porphyrin-containing compound metabolism. Proteins placed by automatic annotation (unreviewed entries).

Sub-pathway: 5-aminolevulinate from glycine
Step 1 of 1: 5-aminolevulinate synthase (EC 2.3.1.37). Genes: TPHA0L01140 (TPHA_0L01140, G8BZZ3)
  succinyl-CoA + glycine + H(+) = 5-aminolevulinate + CO2 + CoA [RHEA:12921]

Sub-pathway: coproporphyrinogen-III from 5-aminolevulinate
Step 1 of 4: porphobilinogen synthase (EC 4.2.1.24). Genes: TPHA0C03980 (TPHA_0C03980, G8BQN6)
  2 5-aminolevulinate = porphobilinogen + 2 H2O + H(+) [RHEA:24064]
Step 4 of 4: uroporphyrinogen decarboxylase (EC 4.1.1.37). Genes: TPHA0M01240 (TPHA_0M01240, G8C0I4)
  uroporphyrinogen III + 4 H(+) = coproporphyrinogen III + 4 CO2 [RHEA:19865]
  uroporphyrinogen I + 4 H(+) = coproporphyrinogen I + 4 CO2 [RHEA:31239]

Sub-pathway: protoporphyrin-IX from protoporphyrinogen-IX
Step 1 of 1: protoporphyrinogen oxidase (EC 1.3.3.4). Genes: TPHA0C04340 (TPHA_0C04340, G8BQS2)
  protoporphyrinogen IX + 3 O2 = protoporphyrin IX + 3 H2O2 [RHEA:25576]

Not placed at a step:
Other members. Genes: TPHA0A03970 (TPHA_0A03970, G8BNJ5), TPHA0G00600 (TPHA_0G00600, G8BVG8), TPHA0L01160 (TPHA_0L01160, G8BZZ5)
